Dimethylallyl diphosphate biosynthesis in Thermophilibacter immobilis

Class: Isoprenoid biosynthesis. Proteins placed by automatic annotation (unreviewed entries).

Sub-pathway: dimethylallyl diphosphate from (2E)-4-hydroxy-3-methylbutenyl diphosphate
Step 1 of 1: 4-hydroxy-3-methylbut-2-enyl diphosphate reductase (EC 1.17.7.4). Genes: ispH (INP52_05155, A0A7S7RU37)
  isopentenyl diphosphate + 2 oxidized [2Fe-2S]-[ferredoxin] + H2O = (2E)-4-hydroxy-3-methylbut-2-enyl diphosphate + 2 reduced [2Fe-2S]-[ferredoxin] + 2 H(+) [RHEA:24488]
  dimethylallyl diphosphate + 2 oxidized [2Fe-2S]-[ferredoxin] + H2O = (2E)-4-hydroxy-3-methylbut-2-enyl diphosphate + 2 reduced [2Fe-2S]-[ferredoxin] + 2 H(+) [RHEA:24825]
